Chorismate biosynthesis in Alcanivorax borkumensis SK2

Class: Metabolic intermediate biosynthesis. Proteins placed by automatic annotation (unreviewed entries).

Sub-pathway: chorismate from D-erythrose 4-phosphate and phosphoenolpyruvate
Step 1 of 7: 3-deoxy-7-phosphoheptulonate synthase (EC 2.5.1.54). Genes: aroF-1 (ABO_1092, Q0VQK8), aroF-2 (ABO_0953, Q0VQZ7)
  D-erythrose 4-phosphate + phosphoenolpyruvate + H2O = 7-phospho-2-dehydro-3-deoxy-D-arabino-heptonate + phosphate [RHEA:14717]
Step 2 of 7: 3-dehydroquinate synthase (EC 4.2.3.4). Genes: aroB (ABO_2231, Q0VMB9)
  7-phospho-2-dehydro-3-deoxy-D-arabino-heptonate = 3-dehydroquinate + phosphate [RHEA:21968]
Step 3 of 7: 3-dehydroquinate dehydratase (EC 4.2.1.10). Genes: aroQ (ABO_2008, Q0VMZ2)
  3-dehydroquinate = 3-dehydroshikimate + H2O [RHEA:21096]
Step 5 of 7: shikimate kinase (EC 2.7.1.71). Genes: aroK (ABO_2232, Q0VMB8)
  shikimate + ATP = 3-phosphoshikimate + ADP + H(+) [RHEA:13121]
Step 6 of 7: 3-phosphoshikimate 1-carboxyvinyltransferase (EC 2.5.1.19). Genes: aroF (ABO_1747, Q0VNQ3)
  3-phosphoshikimate + phosphoenolpyruvate = 5-O-(1-carboxyvinyl)-3-phosphoshikimate + phosphate [RHEA:21256]
